Protein biosynthesis > organelle machinery > plastidial ribosome > large ribosomal subunit proteome > component psRPL24
Triticum turgidum, MapMan bin assignment (PLAZA 5.0)

Identifier: 17.7.2.1.22
Parent bin: Protein biosynthesis > organelle machinery > plastidial ribosome > large ribosomal subunit proteome

Genes assigned to this bin (2):
- TRITD7Bv1G189700
- TRITD7Av1G240340
